L-serine biosynthesis in Aleadryas rufinucha

Class: Amino-acid biosynthesis. Proteins placed by automatic annotation (unreviewed entries).

Sub-pathway: L-serine from 3-phospho-D-glycerate
Step 2 of 3: phosphoserine transaminase (EC 2.6.1.52). Genes: Psat1 (ALERUF_R05702, A0A7K8IAE8)
  O-phospho-L-serine + 2-oxoglutarate = 3-phosphooxypyruvate + L-glutamate [RHEA:14329]
Step 3 of 3: phosphoserine phosphatase (EC 3.1.3.3). Genes: Psph (ALERUF_R09220, A0A7K8HG88)
  O-phospho-D-serine + H2O = D-serine + phosphate [RHEA:24873]
  O-phospho-L-serine + H2O = L-serine + phosphate [RHEA:21208]
